Transport, Outer Membrane in Cellulophaga fucicola DSM 24786
Subsystem of EMBL GEMs Cellulophaga fucicola DSM 24786, a genome-scale metabolic model of Cellulophaga fucicola DSM 24786. It holds 13 reactions and 2 genes.
The model file names no subsystems; reactions are grouped by the subsystem or pathway that their identifiers have in BiGG, VMH, KEGG or MetaCyc, so a group may be only a fragment of its pathway.

1. 3OXOADPt LPAREN ex RPAREN
   3-Oxoadipate [extracellular space] ⇌ 3-Oxoadipate [periplasm]

2. 4-hydroxybenzaldehyde transport via diffusion (extracellular to periplasm)
   4-Hydroxybenzaldehyde [extracellular space] ⇌ 4-Hydroxybenzaldehyde [periplasm]
   Genes: WP_072303933.1

3. Arsenate transporter (extracellular to periplasm)
   Arsenate [extracellular space] ⇌ Arsenate [periplasm]
   Genes: WP_072303933.1

4. Butanol transport via diffusion (extracellular to periplasm)
   Butanol [extracellular space] ⇌ Butanol [periplasm]
   Genes: WP_072303933.1

5. Benzaldehyde transport via diffusion (Extra-organism to periplasm)
   Benzaldehyde [periplasm] ⇌ Benzaldehyde [extracellular space]
   Genes: WP_072303933.1

6. CHOLS LPAREN ex RPAREN
   Choline sulfate [extracellular space] ⇌ Choline sulfate [periplasm]
   Genes: WP_072302251.1

7. Guanine transport via diffusion (extracellular to periplasm)
   Guanine [extracellular space] ⇌ Guanine [periplasm]
   Genes: WP_072303933.1

8. KDO(2)-lipid IV A transport via vector (periplasm to extracellular)
   KDO(2)-lipid IV(A) [periplasm] → KDO(2)-lipid IV(A) [extracellular space]

9. Oxalate:Formate antiporter (extracellular to periplasm)
   Oxalate [extracellular space] ⇌ Oxalate [periplasm]
   Genes: WP_072303933.1

10. Protoheme transport irreversible out via diffusion (periplasm to extracellular)
   Protoheme [periplasm] → Protoheme [extracellular space]

11. Propanol transport via diffusion (extracellular to periplasm)
   1-Propanol [extracellular space] ⇌ 1-Propanol [periplasm]
   Genes: WP_072303933.1

12. Salmochelin S4 Fe III transport via ton system extracellular
   H+ [periplasm] + Salmochelin-S4-Fe-III [extracellular space] → H+ [cytosol] + Salmochelin-S4-Fe-III [periplasm]

13. Toluene  outer membrane porin transport
   Toluene [extracellular space] ⇌ Toluene [periplasm]
   Genes: WP_072303933.1

Genes: WP_072303933.1, WP_072302251.1